Pathway: Tryptophan metabolism - Sulfitobacter dubius
KEGG pathway sdub00380
Organism: Sulfitobacter dubius (Prokaryotes > Bacteria > Alphaproteobacteria > Sulfitobacter)
The steps and any description are KEGG's general ones. This genome's genes are matched to them by orthology.
Only part of this genome's gene assignments is listed here.
Class: Metabolism > Amino acid metabolism

Reactions
- L-Tryptophan => L-Formylkynurenine. L-Tryptophan + Oxygen <=> L-Formylkynurenine (R00678, EC 1.13.11.11). Catalysed by tryptophan 2,3-dioxygenase: R1T39_01450.
- 3-Hydroxyanthranilate => Cinnavalininate. 2 3-Hydroxyanthranilate + 4 Oxygen <=> Cinnavalininate + 2 Superoxide + 2 Hydrogen peroxide + 2 H+ (R02670, EC 1.11.1.6). Catalysed by catalase: R1T39_03960, R1T39_17550.
- Indole-3-acetaldehyde => Indole-3-acetate. Indole-3-acetaldehyde + NAD+ + H2O <=> Indole-3-acetate + NADH + H+ (R02678, EC 1.2.1.3). Catalysed by aldehyde dehydrogenase (NAD+): R1T39_04330, R1T39_12460, R1T39_17790.
- 3-Indoleacetonitrile => (Indol-3-yl)acetamide. (Indol-3-yl)acetamide <=> 3-Indoleacetonitrile + H2O (R04020, EC 4.2.1.84). Catalysed by nitrile hydratase subunit alpha: nthA (R1T39_06340); nitrile hydratase subunit beta: nthB (R1T39_06335).
- 2-Oxoadipate => Glutaryl-CoA. 2-Oxoadipate + CoA + NAD+ <=> Glutaryl-CoA + CO2 + NADH + H+ (R01933, EC 1.2.1.-). Catalysed by dihydrolipoyl dehydrogenase: lpdA (R1T39_01895), lpdA (R1T39_14735); 2-oxoglutarate dehydrogenase E2 component (dihydrolipoamide succinyltransferase): odhB (R1T39_14755).
- Crotonoyl-CoA => (S)-3-Hydroxybutanoyl-CoA. (S)-3-Hydroxybutanoyl-CoA <=> Crotonoyl-CoA + H2O (R03026, EC 4.2.1.17). Catalysed by 3-hydroxyacyl-CoA dehydrogenase / enoyl-CoA hydratase / 3-hydroxybutyryl-CoA epimerase: R1T39_07580.
- (S)-3-Hydroxybutanoyl-CoA => Acetoacetyl-CoA. (S)-3-Hydroxybutanoyl-CoA + NAD+ <=> Acetoacetyl-CoA + NADH + H+ (R01975, EC 1.1.1.35). Catalysed by 3-hydroxyacyl-CoA dehydrogenase / enoyl-CoA hydratase / 3-hydroxybutyryl-CoA epimerase: R1T39_07580.
- Acetoacetyl-CoA => Acetyl-CoA. 2 Acetyl-CoA <=> CoA + Acetoacetyl-CoA (R00238, EC 2.3.1.9). Catalysed by acetyl-CoA C-acetyltransferase: R1T39_08010, R1T39_09310, R1T39_12340.
- 5-Hydroxyindoleacetaldehyde => 5-Hydroxyindoleacetate. 5-Hydroxyindoleacetaldehyde + NAD+ + H2O <=> 5-Hydroxyindoleacetate + H+ + NADH (R04903, EC 1.2.1.3). Catalysed by aldehyde dehydrogenase (NAD+): R1T39_04330, R1T39_12460, R1T39_17790.
